Organism: Rheinheimera pacifica. Proteins placed by automatic annotation (unreviewed entries).

Member: UDP-N-acetylglucosamine diphosphorylase (EC 2.7.7.23); glucosamine-1-phosphate N-acetyltransferase (EC 2.3.1.157). Genes: glmU (SAMN05660691_00866, A0A1H6JZX5)
  N-acetyl-alpha-D-glucosamine 1-phosphate + UTP + H(+) = UDP-N-acetyl-alpha-D-glucosamine + diphosphate [RHEA:13509]
  alpha-D-glucosamine 1-phosphate + acetyl-CoA = N-acetyl-alpha-D-glucosamine 1-phosphate + CoA + H(+) [RHEA:13725]
Member: UDP-3-O-(3-hydroxymyristoyl)glucosamine N-acyltransferase (EC 2.3.1.191). Genes: lpxD (SAMN05660691_02110, A0A1H6M2C9)
  a UDP-3-O-[(3R)-3-hydroxyacyl]-alpha-D-glucosamine + a (3R)-hydroxyacyl-[ACP] = a UDP-2-N,3-O-bis[(3R)-3-hydroxyacyl]-alpha-D-glucosamine + holo-[ACP] + H(+) [RHEA:53836]
Member: lipid-A-disaccharide synthase (EC 2.4.1.182). Genes: lpxB (SAMN05660691_02107, A0A1H6M2I6)
  a lipid X + a UDP-2-N,3-O-bis[(3R)-3-hydroxyacyl]-alpha-D-glucosamine = a lipid A disaccharide + UDP + H(+) [RHEA:67828]

Pathway: LPS lipid A biosynthesis (bacterial outer membrane biogenesis) in Rheinheimera pacifica.
